Organism: Capsicum annuum
Source: MapMan bin assignment (PLAZA 5.0)

Genes assigned to this bin (2):
- CAN.G282.77
- CAN.G162.45

MapMan bin: Phytohormone action > signalling peptides > NCRP (non-cysteine-rich-peptide) category > phytosulfokine activity > pythosulfokine peptide receptor (PSKR)
Identifier: 11.10.1.2.2
Parent bin: Phytohormone action > signalling peptides > NCRP (non-cysteine-rich-peptide) category > phytosulfokine activity
